A KEGG organism pathway
Organism: Yersinia mollaretii (Prokaryotes > Bacteria > Enterobacteria > Yersinia)
Derived from the reference map by orthology, which does not show that the pathway is active here.

Genes:
- ppiA (HRD69_06680): peptidylprolyl isomerase A [K03767; EC 5.2.1.8]

The pathway described above: Viral life cycle - HIV-1 - Yersinia mollaretii
KEGG pathway ymo03250
Class: Genetic Information Processing > Information processing in viruses
